Cell cycle organisation > cytokinesis > preprophase microtubule organization > TON1-TRM-PP2A (TTP) preprophase band formation complex
Vaccinium macrocarpon, MapMan bin assignment (PLAZA 5.0)

Identifier: 13.4.1.2
Parent bin: Cell cycle organisation > cytokinesis > preprophase microtubule organization
Child terms with annotated genes: Cell cycle organisation > cytokinesis > preprophase microtubule organization > TON1-TRM-PP2A (TTP) preprophase band formation complex > component TRM (4); Cell cycle organisation > cytokinesis > preprophase microtubule organization > TON1-TRM-PP2A (TTP) preprophase band formation complex > catalytic component PP2A-phosphatase (2); Cell cycle organisation > cytokinesis > preprophase microtubule organization > TON1-TRM-PP2A (TTP) preprophase band formation complex > scaffolding component PP2A-phosphatase (2); Cell cycle organisation > cytokinesis > preprophase microtubule organization > TON1-TRM-PP2A (TTP) preprophase band formation complex > PP2A-phosphatase regulatory component TON2/FASS (1)

Cell cycle organisation > cytokinesis > preprophase microtubule organization > TON1-TRM-PP2A (TTP) preprophase band formation complex > component TRM (4):
- vmacro05642
- vmacro16490
- vmacro18144
- vmacro17617

Cell cycle organisation > cytokinesis > preprophase microtubule organization > TON1-TRM-PP2A (TTP) preprophase band formation complex > catalytic component PP2A-phosphatase (2):
- vmacro04221
- vmacro01211

Cell cycle organisation > cytokinesis > preprophase microtubule organization > TON1-TRM-PP2A (TTP) preprophase band formation complex > scaffolding component PP2A-phosphatase (2):
vmacro07999, vmacro10543

Cell cycle organisation > cytokinesis > preprophase microtubule organization > TON1-TRM-PP2A (TTP) preprophase band formation complex > PP2A-phosphatase regulatory component TON2/FASS (1):
vmacro08109
